L-lysine biosynthesis via AAA pathway in Rhynchosporium secalis

Class: Amino-acid biosynthesis. Proteins placed by automatic annotation (unreviewed entries).

Sub-pathway: L-alpha-aminoadipate from 2-oxoglutarate
Step 1 of 5: homocitrate synthase (EC 2.3.3.14). Genes: RSE6_04356 (A0A1E1M537)
  acetyl-CoA + 2-oxoglutarate + H2O = (2R)-homocitrate + CoA + H(+) [RHEA:12929]
Step 3 of 5: homoaconitate hydratase (EC 4.2.1.36). Genes: RSE6_00169 (A0A1E1LUM1)
  (2R,3S)-homoisocitrate = cis-homoaconitate + H2O [RHEA:15485]

Sub-pathway: L-lysine from L-alpha-aminoadipate (fungal route)
Step 1 of 3: L-aminoadipate-semialdehyde dehydrogenase (EC 1.2.1.31); L-2-aminoadipate reductase (EC 1.2.1.95). Genes: RSE6_05468 (A0A1E1M7V3)
  (S)-2-amino-6-oxohexanoate + NAD(+) + H2O = L-2-aminoadipate + NADH + 2 H(+) [RHEA:12308]
  (S)-2-amino-6-oxohexanoate + NADP(+) + H2O = L-2-aminoadipate + NADPH + 2 H(+) [RHEA:12304]
  (S)-2-amino-6-oxohexanoate + AMP + diphosphate + NADP(+) = L-2-aminoadipate + NADPH + ATP + H(+) [RHEA:46936]
Step 3 of 3: saccharopine dehydrogenase (NAD(+), L-lysine-forming) (EC 1.5.1.7). Genes: RSE6_07549 (A0A1E1MD31)
  L-saccharopine + NAD(+) + H2O = L-lysine + 2-oxoglutarate + NADH + H(+) [RHEA:12440]
